FMN biosynthesis in Imshaugia aleurites

Class: Cofactor biosynthesis. Proteins placed by automatic annotation (unreviewed entries).

Sub-pathway: FMN from riboflavin (ATP route)
Step 1 of 1: riboflavin kinase (EC 2.7.1.26). Genes: FMN1 (IMSHALPRED_003297, A0A8H3F4B5)
  riboflavin + ATP = FMN + ADP + H(+) [RHEA:14357]
